Organism: Marchantia polymorpha
Source: MapMan bin assignment (PLAZA 5.0)

Genes assigned to this bin (1):
- Mapoly0141s0013

MapMan bin: Amino acid metabolism > degradation > branched-chain amino acid > leucine > hydroxymethylglutaryl-CoA lyase
Identifier: 4.2.7.5.2
Parent bin: Amino acid metabolism > degradation > branched-chain amino acid > leucine
